Organism: Solanum tuberosum
Source: MapMan bin assignment (Mercator4 v7, UniTato)

Z-type *(TRZ1/2) (3):
Soltu.DM.08G014380, Soltu.DM.03G027020, Soltu.DM.05G026000

2 (3):
Soltu.DM.03G035140, Soltu.DM.12G010340, Soltu.DM.10G027740

T2-type RNase *(RNS) (27):
Sotub12g019410, Sotub04g033700, Soltu.DM.01G016310, Soltu.DM.07G001800, Soltu.DM.05G005070, Soltu.DM.09G014740, Soltu.DM.04G000870, PGSC0003DMG400017423, Sotub01g025750, Soltu.DM.07G001790, Sotub08g015840, Soltu.DM.07G001840, Soltu.DM.05G005060, Sotub03g011650, Sotub11g025620, Soltu.DM.05G002930, Soltu.DM.07G001780, Soltu.DM.04G000880, Soltu.DM.05G002920, Soltu.DM.05G000020, Soltu.DM.07G001810, Soltu.DM.05G002950, Sotub12g019430, PGSC0003DMG400026334, Soltu.DM.05G002910,
Soltu.DM.03G003050, Soltu.DM.07G001820

MapMan bin: RNA processing > tRNA modification > tRNA ribonuclease activities
Identifier: 15.5.9
Parent bin: RNA processing > tRNA modification
Child terms with annotated genes: RNA processing > tRNA modification > tRNA ribonuclease activities > Z-type ribonuclease *(TRZ1/2) (3); 15 > 5 > 9 > 2 (3); RNA processing > tRNA modification > tRNA ribonuclease activities > T2-type RNase *(RNS) (27)
